AMP biosynthesis via salvage pathway in Pedobacter psychroterrae

Class: Purine metabolism. Proteins placed by automatic annotation (unreviewed entries).

Sub-pathway: AMP from ADP
Step 1 of 1: adenylate kinase (EC 2.7.4.3). Genes: adk (EZ437_08385, A0A4R0NJA9)
  AMP + ATP = 2 ADP [RHEA:12973]

Sub-pathway: AMP from adenine
Step 1 of 1: adenine phosphoribosyltransferase (EC 2.4.2.7). Genes: apt (EZ437_07570, A0A4R0NUV1)
  AMP + diphosphate = 5-phospho-alpha-D-ribose 1-diphosphate + adenine [RHEA:16609]
